Pathway: Terpenoid backbone biosynthesis - Syngnathus scovelli (Gulf pipefish)
KEGG pathway sscv00900
Organism: Syngnathus scovelli (Gulf pipefish) (Eukaryotes > Animals > Fishes > other Teleostei)
Derived from the reference map by orthology, which does not show that the pathway is active here.
Class: Metabolism > Metabolism of terpenoids and polyketides

Terpenoids, also known as isoprenoids, are a large class of natural products consisting of isoprene (C5) units. There are two biosynthetic pathways, the mevalonate pathway and the non-mevalonate pathway or the MEP/DOXP pathway, for the terpenoid building blocks: isopentenyl diphosphate (IPP) and dimethylallyl diphosphate (DMAPP). The action of prenyltransferases then generates higher-order building blocks: geranyl diphosphate (GPP), farsenyl diphosphate (FPP), and geranylgeranyl diphosphate (GGPP), which are the precursors of monoterpenoids (C10), sesquiterpenoids (C15), and diterpenoids (C20), respectively. Condensation of these building blocks gives rise to the precursors of sterols (C30) and carotenoids (C40). The MEP/DOXP pathway is absent in higher animals and fungi, but in green plants the MEP/DOXP and mevalonate pathways co-exist in separate cellular compartments. The MEP/DOXP pathway, operating in the plastids, is responsible for the formation of essential oil monoterpenes and linalyl acetate, some sesquiterpenes, diterpenes, and carotenoids and phytol. The mevalonate pathway, operating in the cytosol, gives rise to triterpenes, sterols, and most sesquiterpenes.

C10-C20 isoprenoid biosynthesis, non-plant eukaryotes (module M00367, complete in this genome):
(1) Dimethylallyl diphosphate + Isopentenyl diphosphate => Geranyl diphosphate. Dimethylallyl diphosphate + Isopentenyl diphosphate <=> Diphosphate + Geranyl diphosphate (R01658, EC 2.5.1.1). Catalysed by farnesyl diphosphate synthase: fdps (125975410); geranylgeranyl diphosphate synthase, type III: ggps1 (125978964).
(2) Geranyl diphosphate + Isopentenyl diphosphate => trans,trans-Farnesyl diphosphate. Geranyl diphosphate + Isopentenyl diphosphate <=> Diphosphate + trans,trans-Farnesyl diphosphate (R02003, EC 2.5.1.10). Catalysed by farnesyl diphosphate synthase: fdps; geranylgeranyl diphosphate synthase, type III: ggps1.
(3) trans,trans-Farnesyl diphosphate + Isopentenyl diphosphate => Geranylgeranyl diphosphate. trans,trans-Farnesyl diphosphate + Isopentenyl diphosphate <=> Diphosphate + Geranylgeranyl diphosphate (R02061, EC 2.5.1.29). Catalysed by geranylgeranyl diphosphate synthase, type III: ggps1.

C5 isoprenoid biosynthesis, mevalonate pathway (module M00095, partly present):
(1) Acetyl-CoA <=> Acetoacetyl-CoA. 2 Acetyl-CoA <=> CoA + Acetoacetyl-CoA (R00238, EC 2.3.1.9). Catalysed by acetyl-CoA C-acetyltransferase: acat1 (125982696), 125990366.
(2) Acetoacetyl-CoA + Acetyl-CoA => (S)-3-Hydroxy-3-methylglutaryl-CoA. (S)-3-Hydroxy-3-methylglutaryl-CoA + CoA <=> Acetyl-CoA + H2O + Acetoacetyl-CoA (R01978, EC 2.3.3.10). Catalysed by hydroxymethylglutaryl-CoA synthase: hmgcs1 (125979817).
(3) (S)-3-Hydroxy-3-methylglutaryl-CoA => (R)-Mevalonate. (R)-Mevalonate + CoA + 2 NADP+ <=> (S)-3-Hydroxy-3-methylglutaryl-CoA + 2 NADPH + 2 H+ (R02082, EC 1.1.1.34). Catalysed by hydroxymethylglutaryl-CoA reductase (NADPH): 125979273, hmgcra (125994742).
(4) (R)-Mevalonate => (R)-5-Phosphomevalonate. Reaction R02245. No gene is listed for this step.
(5) (R)-5-Phosphomevalonate => (R)-5-Diphosphomevalonate. ATP + (R)-5-Phosphomevalonate <=> ADP + (R)-5-Diphosphomevalonate (R03245, EC 2.7.4.2). Catalysed by phosphomevalonate kinase: pmvk (125974882).
(6) (R)-5-Diphosphomevalonate => Isopentenyl diphosphate. ATP + (R)-5-Diphosphomevalonate <=> ADP + Orthophosphate + Isopentenyl diphosphate + CO2 (R01121, EC 4.1.1.33). Catalysed by diphosphomevalonate decarboxylase: mvda (125967358).
(7) Isopentenyl diphosphate <=> Dimethylallyl diphosphate (R01123, EC 5.3.3.2). Catalysed by isopentenyl-diphosphate Delta-isomerase: idi1 (125985802).

Further reactions:
  trans,trans-Farnesyl diphosphate => ditrans,polycis-Polyprenyl diphosphate. trans,trans-Farnesyl diphosphate + n Isopentenyl diphosphate <=> ditrans,polycis-Polyprenyl diphosphate + n Diphosphate (R05556, EC 2.5.1.87). Catalysed by ditrans,polycis-polyprenyl diphosphate synthase: dhdds (125975499); dehydrodolichyl diphosphate syntase complex subunit NUS1: nus1 (125989771).
  trans,trans-Farnesyl diphosphate => all-trans-Decaprenyl diphosphate. trans,trans-Farnesyl diphosphate + 7 Isopentenyl diphosphate <=> all-trans-Decaprenyl diphosphate + 7 Diphosphate (R09249, EC 2.5.1.91). Catalysed by decaprenyl-diphosphate synthase subunit 1: pdss1 (125986245); decaprenyl-diphosphate synthase subunit 2: pdss2 (125981253).
  trans,trans-Farnesyl diphosphate => S-Farnesyl protein. trans,trans-Farnesyl diphosphate + Protein-cysteine <=> S-Farnesyl protein + Diphosphate (R09844, EC 2.5.1.58). Catalysed by protein farnesyltransferase subunit beta: fntb (125990275); protein farnesyltransferase/geranylgeranyltransferase type-1 subunit alpha: fnta (125985230).
  S-Farnesyl protein => Protein C-terminal S-farnesyl-L-cysteine. S-Farnesyl protein + H2O <=> Protein C-terminal S-farnesyl-L-cysteine + Peptide (R09845, EC 3.4.24.84). Catalysed by STE24 endopeptidase: zmpste24 (125980443); intramembrane prenyl-peptidase: rce1a (125973742).
  Protein C-terminal S-farnesyl-L-cysteine => Protein C-terminal S-farnesyl-L-cysteine methyl ester. S-Adenosyl-L-methionine + Protein C-terminal S-farnesyl-L-cysteine <=> S-Adenosyl-L-homocysteine + Protein C-terminal S-farnesyl-L-cysteine methyl ester (R04496, EC 2.1.1.100). Catalysed by protein-S-isoprenylcysteine O-methyltransferase: icmt (125988371).
  Farnesylcysteine => 2-trans,6-trans-Farnesal. Farnesylcysteine + Oxygen + H2O <=> 2-trans,6-trans-Farnesal + L-Cysteine + Hydrogen peroxide (R09562, EC 1.8.3.5, 1.8.3.6). Catalysed by prenylcysteine oxidase / farnesylcysteine lyase: 125982332, pcyox1 (125980072).

Compounds on the reference map, across all species:
Pyruvate; Acetyl-CoA; D-Glyceraldehyde 3-phosphate; Isopentenyl diphosphate; Dimethylallyl diphosphate; Acetoacetyl-CoA; Geranyl diphosphate; Geranylgeranyl diphosphate; (S)-3-Hydroxy-3-methylglutaryl-CoA; (R)-Mevalonate; trans,trans-Farnesyl diphosphate; (R)-5-Phosphomevalonate; (2E,6E)-Farnesol; (R)-5-Diphosphomevalonate; all-trans-Hexaprenyl diphosphate; cis-1,4-Polyisoprene; 2-trans,6-trans-Farnesal; all-trans-Nonaprenyl diphosphate; all-trans-Octaprenyl diphosphate; all-trans-Heptaprenyl diphosphate; Protein C-terminal S-farnesyl-L-cysteine; di-trans,poly-cis-Undecaprenyl diphosphate; Protein C-terminal S-farnesyl-L-cysteine methyl ester; Phytyl diphosphate; ditrans,polycis-Polyprenyl diphosphate; Polyprenol; 2-C-Methyl-D-erythritol 4-phosphate; 4-(Cytidine 5'-diphospho)-2-C-methyl-D-erythritol; 2-Phospho-4-(cytidine 5'-diphospho)-2-C-methyl-D-erythritol; 1-Deoxy-D-xylulose 5-phosphate; 2-C-Methyl-D-erythritol 2,4-cyclodiphosphate; 1-Hydroxy-2-methyl-2-butenyl 4-diphosphate; Isoprene; 2-cis,6-trans-Farnesyl diphosphate; all-trans-Decaprenyl diphosphate; trans,octacis-Decaprenyl diphosphate; Farnesylcysteine; 2-cis,6-cis-Farnesyl diphosphate; tritrans,heptacis-Undecaprenyl diphosphate; trans,polycis-Polyprenyl diphosphate; S-Farnesyl protein; trans,trans-Farnesyl phosphate; Isopentenyl phosphate; (R)-Mevalonate 3-phosphate; (R)-Mevalonate 3,5-bisphosphate; trans-Anhydromevalonate 5-phosphate

Modules complete in this genome:
  C10-C20 isoprenoid biosynthesis, non-plant eukaryotes (M00367)

Related pathways:
  Glycolysis / Gluconeogenesis; Steroid biosynthesis; Ubiquinone and other terpenoid-quinone biosynthesis; Cysteine and methionine metabolism; N-Glycan biosynthesis
